Organism: Macaca mulatta

Ligands in cell-cell communication lists:
1. ADGRL1: listed by ConnectomeDB2025; inferred from the human pair; PMID 22262843
2. CBLN1: listed by ConnectomeDB2025; inferred from the human pair; PMID 36395107
3. CLSTN3: listed by ConnectomeDB2025; inferred from the human pair; PMID 32434929
4. DAG1: listed by ConnectomeDB2025; inferred from the human pair; PMID 11470830
5. LRRTM1: listed by ConnectomeDB2025; inferred from the human pair; PMID 20519524
6. LRRTM2: listed by ConnectomeDB2025; inferred from the human pair; PMID 20519524, 21424692
7. NLGN1: listed by ConnectomeDB2025; inferred from the human pair; PMID 7736595, 8576240
8. NLGN2: listed by ConnectomeDB2025; inferred from the human pair; PMID 21424692, 8576240
9. NLGN3 (Neuroligin-3 (Fragment)): listed by ConnectomeDB2025; inferred from the human pair; PMID 8576240
10. NXPH1 (Neurexophilin-1 (Fragment)): listed by ConnectomeDB2025; inferred from the human pair; PMID 31566781, 9856994
11. NXPH3 (Neurexophilin-3 (Fragment)): listed by ConnectomeDB2025; inferred from the human pair; PMID 31566781, 9856994

Receptor: NRXN2